Organism: Phreatobacter oligotrophus. Proteins placed by automatic annotation (unreviewed entries).

Sub-pathway: N(2)-acetyl-L-ornithine from L-glutamate
Step 1 of 4: amino-acid N-acetyltransferase (EC 2.3.1.1); glutamate N-acetyltransferase (EC 2.3.1.35). Genes: argJ (C8P69_10952, A0A2T4YYE6)
  L-glutamate + acetyl-CoA = N-acetyl-L-glutamate + CoA + H(+) [RHEA:24292]
  N(2)-acetyl-L-ornithine + L-glutamate = N-acetyl-L-glutamate + L-ornithine [RHEA:15349]
Step 2 of 4: acetylglutamate kinase (EC 2.7.2.8). Genes: argB (C8P69_10341, A0A2T4ZDZ2)
  N-acetyl-L-glutamate + ATP = N-acetyl-L-glutamyl 5-phosphate + ADP [RHEA:14629]
Step 3 of 4: N-acetyl-gamma-glutamyl-phosphate reductase (EC 1.2.1.38). Genes: argC (C8P69_104353, A0A2T4Z5Z7)
  N-acetyl-L-glutamate 5-semialdehyde + phosphate + NADP(+) = N-acetyl-L-glutamyl 5-phosphate + NADPH + H(+) [RHEA:21588]
Step 4 of 4: acetylornithine transaminase (EC 2.6.1.11). Genes: argD (C8P69_105413, A0A2T4Z3A8)
  N(2)-acetyl-L-ornithine + 2-oxoglutarate = N-acetyl-L-glutamate 5-semialdehyde + L-glutamate [RHEA:18049]

Sub-pathway: carbamoyl phosphate from bicarbonate
Step 1 of 1: carbamoyl-phosphate synthase (glutamine-hydrolyzing) (EC 6.3.5.5). Genes: carA (C8P69_101762, A0A2T4ZJB0)
  hydrogencarbonate + L-glutamine + 2 ATP + H2O = carbamoyl phosphate + L-glutamate + 2 ADP + phosphate + 2 H(+) [RHEA:18633]
  L-glutamine + H2O = L-glutamate + NH4(+) [RHEA:15889]
Step 1 of 1: carbamoyl-phosphate synthase (glutamine-hydrolyzing) (EC 6.3.5.5); carbamoyl-phosphate synthase (ammonia) (EC 6.3.4.16). Genes: carB (C8P69_101756, A0A2T4ZJA9)
  hydrogencarbonate + L-glutamine + 2 ATP + H2O = carbamoyl phosphate + L-glutamate + 2 ADP + phosphate + 2 H(+) [RHEA:18633]
  hydrogencarbonate + NH4(+) + 2 ATP = carbamoyl phosphate + 2 ADP + phosphate + 2 H(+) [RHEA:18029]

Sub-pathway: L-arginine from L-ornithine and carbamoyl phosphate
Step 2 of 3: argininosuccinate synthase (EC 6.3.4.5). Genes: argG (C8P69_110107, A0A2T4YY62)
  L-citrulline + L-aspartate + ATP = 2-(N(omega)-L-arginino)succinate + AMP + diphosphate + H(+) [RHEA:10932]
Step 3 of 3: argininosuccinate lyase (EC 4.3.2.1). Genes: argH (C8P69_109189, A0A2T4YYU9)
  2-(N(omega)-L-arginino)succinate = fumarate + L-arginine [RHEA:24020]

Pathway: L-arginine biosynthesis (amino-acid biosynthesis) in Phreatobacter oligotrophus.
